LOC107407016 targets
Ziziphus jujuba, PlantRegMap

Method: promoter motif matches that lie in conserved elements or pass the FunTFBS conservation filter

Targets with a functional binding site (FunTFBS) (11):
LOC107419217, LOC107433623, LOC107407389, LOC107418190, LOC107430610, LOC107422409, LOC107429863, LOC107405028, LOC107413578, LOC107434574, LOC107420079

Targets with a motif in a conserved element (66):
LOC107421669, LOC107426149, LOC107432098, LOC107418903, LOC107415347, LOC107429599, LOC107427284, LOC107406038, LOC107404248, LOC107422142, LOC107432941, LOC107418747, LOC107419876, LOC107406693, LOC107411379, LOC107422093, LOC107405526, LOC107422165, LOC107427919, LOC107429636, LOC107414487, LOC107430343, TRNAW-CCA, LOC107430443, TRNAI-UAU,
LOC107415852, LOC107411904, LOC107412533, LOC107405515, LOC107422100, LOC107403281, LOC107425064, LOC107416568, LOC107430240, LOC107433060, LOC107424989, LOC107419324, LOC107418131, LOC107415796, LOC107405125, LOC107430032, LOC107424698, LOC107430655, LOC107432777, LOC107405410, LOC107422953, LOC107425122, LOC107415098, LOC107415913, LOC107433345,
LOC107426114, LOC107417055, LOC107420141, LOC107430171, LOC107430182, LOC107431204, LOC107422853, LOC107411109, LOC107415611, LOC107420853, LOC107403349, LOC107432485, LOC107431411, LOC107429292, LOC107424504, LOC107422959
